Aminoacyl-tRNA biosynthesis in unclassified Coprococcus (metagenomic species pangenome msp_1388)
Subsystem of Gut microbiome atlas model msp_1388, a genome-scale metabolic model of unclassified Coprococcus (metagenomic species pangenome msp_1388). It holds 13 reactions.
The model file names no subsystems; reactions are grouped by the subsystem or pathway that their identifiers have in BiGG, VMH, KEGG or MetaCyc, so a group may be only a fragment of its pathway.

reaction | equation | compartment | EC | gene rule | PMID
rxn06280: L-Tyrosine:tRNA(Tyr) ligase (AMP-forming) | ATP + H+ + L-Tyrosine + tRNA(Tyr) -> PPi + AMP + L-Tyrosyl-tRNA(Tyr) | cytosol | 6.1.1.1 | - | -
rxn06300: L-Alanine:tRNA(Ala) ligase (AMP-forming) | ATP + L-Alanine + H+ + tRNA(Ala) -> PPi + AMP + L-Alanyl-tRNA | cytosol | 6.1.1.7 | - | -
rxn06432: L-Arginine:tRNA(Arg) ligase (AMP-forming) | ATP + L-Arginine + H+ + tRNA(Arg) -> PPi + AMP + L-Arginyl-tRNA | cytosol | 6.1.1.19 | - | -
rxn06434: L-Asparagine:tRNA(Asn) ligase (AMP-forming) | ATP + H+ + L-Asparagine + tRNA(Asn) -> PPi + AMP + Asn-tRNA(Asn) | cytosol | 6.1.1.22 | - | -
rxn06435: L-Cysteine:tRNA(Cys) ligase (AMP-forming) | ATP + H+ + L-Cysteine + tRNA(Cys) -> PPi + AMP + L-Cysteinyl-tRNA(Cys) | cytosol | 6.1.1.16 | - | -
rxn06439: L-Histidine:tRNA(His) ligase (AMP-forming) | ATP + H+ + L-Histidine + tRNA(His) -> PPi + AMP + L-Histidyl-tRNA(His) | cytosol | 6.1.1.21 | - | -
rxn06440: L-Isoleucine:tRNA(Ile) ligase (AMP-forming) | ATP + H+ + L-Isoleucine + tRNA(Ile) -> PPi + AMP + L-Isoleucyl-tRNA(Ile) | cytosol | 6.1.1.5 | - | -
rxn06443: L-Methionine:tRNAMet ligase (AMP-forming) | ATP + L-Methionine + H+ + tRNA(Met) -> PPi + AMP + L-Methionyl-tRNA | cytosol | 6.1.1.10 | - | -
rxn06444: L-Phenylalanine:tRNA(Ala) ligase (AMP-forming) | ATP + L-Phenylalanine + H+ + tRNA(Phe) -> PPi + AMP + L-Phenylalanyl-tRNA(Phe) | cytosol | 6.1.1.20 | - | -
rxn06447: L-Threonine:tRNA(Thr) ligase (AMP-forming) | ATP + L-Threonine + tRNA(Thr) -> PPi + AMP + L-Threonyl-tRNA(Thr) | cytosol | 6.1.1.3 | - | -
rxn06448: L-Tryptophan -tRNA(Trp) ligase (AMP-forming) | ATP + L-Tryptophan + H+ + tRNA(Trp) -> PPi + AMP + L-Tryptophanyl-tRNA(Trp) | cytosol | 6.1.1.2 | - | -
rxn06449: L-Valine:tRNAVal ligase (AMP-forming) | ATP + H+ + L-Valine + tRNA(Val) -> PPi + AMP + L-Valyl-tRNA(Val) | cytosol | 6.1.1.9 | - | -
rxn06936: L-Aspartate:tRNA(Asp) ligase (AMP-forming) | ATP + L-Aspartate + H+ + tRNA(Asp) -> PPi + AMP + L-Aspartyl-tRNA(Asp) | cytosol | 6.1.1.12, 6.1.1.23 | - | -